S-adenosyl-L-methionine biosynthesis in Serratia symbiotica str. Tucson

Class: Amino-acid biosynthesis. Proteins placed by automatic annotation (unreviewed entries).

Sub-pathway: S-adenosyl-L-methionine from L-methionine
Step 1 of 1: methionine adenosyltransferase (EC 2.5.1.6). Genes: metK (SSYM_1790, E9CN75)
  L-methionine + ATP + H2O = S-adenosyl-L-methionine + phosphate + diphosphate [RHEA:21080]
